Organism: Cellulosimicrobium cellulans PSBB019, genome GCF_002162335.1 (Actinomycetota); 10 of 11 orthologous groups of one pathway present.

- MurA, UDP-N-acetylglucosamine enolpyruvyl transferase (COG0766; EC 2.5.1.7): CBR64_RS00975 (WP_087469376.1, 438 aa), CBR64_RS13845 (WP_087471351.1, 511 aa)
- MurB, UDP-N-acetylmuramate dehydrogenase (COG0812; 1.3.1.98): CBR64_RS13350 (WP_087472810.1, 404 aa)
- MurD, UDP-N-acetylmuramoylalanine-D-glutamate ligase (COG0771; EC 6.3.2.9): CBR64_RS16920 (WP_087471813.1, 482 aa)
- MurE, UDP-N-acetylmuramyl tripeptide synthase (COG0769; EC 6.3.2.13): CBR64_RS16905 (WP_087471810.1, 555 aa)
- MurF, UDP-N-acetylmuramyl pentapeptide synthase (COG0770; EC 6.3.2.10): CBR64_RS16910 (WP_087471811.1, 482 aa)
- Rfe, UDP-N-acetylmuramyl pentapeptide phosphotransferase/UDP-N-acetylglucosamine-1-phosphate transferase (COG0472; EC 2.7.8.13): CBR64_RS01975 (WP_087469523.1, 417 aa), CBR64_RS16915 (WP_087471812.1, 360 aa)
- MurG, UDP-N-acetylglucosamine:LPS N-acetylglucosamine transferase (COG0707; EC 2.4.1.227): CBR64_RS21470 (WP_167551057.1, 384 aa)
- MurI, Glutamate racemase (COG0796; EC 5.1.1.3): CBR64_RS15610 (WP_087471617.1, 267 aa)
- DdlA, D-alanine-D-alanine ligase (COG1181; EC 6.3.2.4): CBR64_RS00920 (WP_087469367.1, 389 aa), CBR64_RS07630 (WP_244286383.1, 306 aa)
- Alr, Alanine racemase (COG0787; EC 5.1.1.1): CBR64_RS13765 (WP_087471339.1, 441 aa)
Not found in this genome: MurC (COG0773)

Pathway or system: Mureine biosynthesis.
